Pantothenate and CoA biosynthesis - Desulfuromonas soudanensis
KEGG pathway des00770
Organism: Desulfuromonas soudanensis (Prokaryotes > Bacteria > Thermodesulfobacteriota > Desulfuromonas)
Projected from a reference pathway through KEGG orthologs, so not all of it need apply to this organism.
Class: Metabolism > Metabolism of cofactors and vitamins

## Coenzyme A biosynthesis, pantothenate => CoA (module M00120, complete in this genome)
1) Pantothenate => D-4'-Phosphopantothenate. ATP + Pantothenate <=> ADP + D-4'-Phosphopantothenate (R03018, EC 2.7.1.33). Catalysed by type III pantothenate kinase: coaX (DSOUD_2388).
2) D-4'-Phosphopantothenate => (R)-4'-Phosphopantothenoyl-L-cysteine. CTP + D-4'-Phosphopantothenate + L-Cysteine <=> CMP + Diphosphate + (R)-4'-Phosphopantothenoyl-L-cysteine (R04231, EC 6.3.2.5). Catalysed by phosphopantothenoylcysteine decarboxylase / phosphopantothenate---cysteine ligase: coaBC (DSOUD_1208).
3) (R)-4'-Phosphopantothenoyl-L-cysteine => Pantetheine 4'-phosphate. (R)-4'-Phosphopantothenoyl-L-cysteine <=> Pantetheine 4'-phosphate + CO2 (R03269, EC 4.1.1.36). Catalysed by phosphopantothenoylcysteine decarboxylase / phosphopantothenate---cysteine ligase: coaBC.
4) Pantetheine 4'-phosphate <=> Dephospho-CoA. ATP + Pantetheine 4'-phosphate <=> Diphosphate + Dephospho-CoA (R03035, EC 2.7.7.3). Catalysed by pantetheine-phosphate adenylyltransferase: coaD (DSOUD_1947).
5) Dephospho-CoA => CoA. ATP + Dephospho-CoA <=> ADP + CoA (R00130, EC 2.7.1.24). Catalysed by dephospho-CoA kinase: DSOUD_0954.

## Pantothenate biosynthesis, valine/L-aspartate => pantothenate (module M00119, partly present)
1) L-Valine <=> 3-Methyl-2-oxobutanoic acid. L-Valine + 2-Oxoglutarate <=> 3-Methyl-2-oxobutanoic acid + L-Glutamate (R01214, EC 2.6.1.42). Catalysed by branched-chain amino acid aminotransferase: DSOUD_1057, ilvE (DSOUD_3094).
2) 3-Methyl-2-oxobutanoic acid => 2-Dehydropantoate. 5,10-Methylenetetrahydrofolate + 3-Methyl-2-oxobutanoic acid + H2O <=> Tetrahydrofolate + 2-Dehydropantoate (R01226, EC 2.1.2.11). Catalysed by 3-methyl-2-oxobutanoate hydroxymethyltransferase: panB (DSOUD_1589).
3) 2-Dehydropantoate <=> (R)-Pantoate. (R)-Pantoate + NADP+ <=> 2-Dehydropantoate + NADPH + H+ (R02472, EC 1.1.1.169). Catalysed by 2-dehydropantoate 2-reductase: panE (DSOUD_0187).
4) New starting compound: L-Aspartate => beta-Alanine. Reaction R00489. No gene is listed for this step.
5) (R)-Pantoate + beta-Alanine => Pantothenate. ATP + (R)-Pantoate + beta-Alanine <=> AMP + Diphosphate + Pantothenate (R02473, EC 6.3.2.1). Catalysed by pantoate--beta-alanine ligase: panC (DSOUD_1590).

## Further reactions
  Pantetheine 4'-phosphate <=> Dephospho-CoA. Dephospho-CoA + H2O <=> Pantetheine 4'-phosphate + AMP (R03036, EC 3.6.1.9). Catalysed by nucleoside triphosphate diphosphatase: mazG (DSOUD_2038).
  CoA + Apo-[acyl-carrier protein] => Acyl-carrier protein + Adenosine 3',5'-bisphosphate. CoA + Apo-[acyl-carrier protein] <=> Adenosine 3',5'-bisphosphate + Acyl-carrier protein (R01625, EC 2.7.8.7, 2.7.8.-). Catalysed by holo-[acyl-carrier protein] synthase: acpS (DSOUD_2794); 4'-phosphopantetheinyl transferase: DSOUD_2642.
  Acyl-carrier protein => Pantetheine 4'-phosphate + Apo-[acyl-carrier protein]. Acyl-carrier protein + H2O <=> Pantetheine 4'-phosphate + Apo-[acyl-carrier protein] (R01623, EC 3.1.4.14). Catalysed by acyl carrier protein phosphodiesterase: acpH (DSOUD_2687).
  Pyruvate => (S)-2-Acetolactate. (S)-2-Acetolactate + CO2 <=> 2 Pyruvate (R00226, EC 2.2.1.6). Catalysed by acetolactate synthase I/II/III large subunit: ilvB (DSOUD_1340), DSOUD_2497; acetolactate synthase I/III small subunit: ilvN (DSOUD_1341).
  (S)-2-Acetolactate => (R)-2,3-Dihydroxy-3-methylbutanoate. (R)-2,3-Dihydroxy-3-methylbutanoate + NADP+ <=> (S)-2-Acetolactate + NADPH + H+ (R04439, EC 1.1.1.86). Catalysed by ketol-acid reductoisomerase: DSOUD_2220.
  (R)-2,3-Dihydroxy-3-methylbutanoate => 3-Methyl-2-oxobutanoic acid. (R)-2,3-Dihydroxy-3-methylbutanoate <=> 3-Methyl-2-oxobutanoic acid + H2O (R04441, EC 4.2.1.9). Catalysed by dihydroxy-acid dehydratase: ilvD (DSOUD_1339).
  Pantetheine => Pantetheine 4'-phosphate. ATP + Pantetheine <=> ADP + Pantetheine 4'-phosphate (R02971, EC 2.7.1.33). Catalysed by type III pantothenate kinase: coaX.
  N-((R)-Pantothenoyl)-L-cysteine => (R)-4'-Phosphopantothenoyl-L-cysteine. ATP + N-((R)-Pantothenoyl)-L-cysteine <=> ADP + (R)-4'-Phosphopantothenoyl-L-cysteine (R04391, EC 2.7.1.33). Catalysed by type III pantothenate kinase: coaX.

## Modules complete in this genome
  Valine/isoleucine biosynthesis, pyruvate => valine / 2-oxobutanoate => isoleucine (M00019)
  Coenzyme A biosynthesis, pantothenate => CoA (M00120)
